Organism: Xenopus tropicalis

Receptors in cell-cell communication lists:
1. lrp4: listed by ConnectomeDB2025; inferred from the human pair; PMID 37356721
2. musk: listed by ConnectomeDB2025; inferred from the human pair; PMID 15159418

Ligand: colq